S-adenosyl-L-methionine biosynthesis in Micromonospora craterilacus

Class: Amino-acid biosynthesis. Proteins placed by automatic annotation (unreviewed entries).

Sub-pathway: S-adenosyl-L-methionine from L-methionine
Step 1 of 1: methionine adenosyltransferase (EC 2.5.1.6). Genes: metK (C1I95_10045, A0A2W2ETW6)
  L-methionine + ATP + H2O = S-adenosyl-L-methionine + phosphate + diphosphate [RHEA:21080]
